Transport in Kamptonema sp. PCC 6506
Subsystem of Oscillatoria_sp__PCC_6506__Oscillatoria_sp__PCC_9029_net_KBase_model (jackmeersman/ComputationalBiologyResearch), a genome-scale metabolic model of Kamptonema sp. PCC 6506. It holds 105 reactions and 128 genes.
The model file names no subsystems; reactions are grouped by the subsystem or pathway that their identifiers have in BiGG, VMH, KEGG or MetaCyc, so a group may be only a fragment of its pathway.

1. ADNt2r (rxn05318_c0)
   H+ [extracellular_0] + Adenosine [extracellular_0] <-> H+ [cytosol_0] + Adenosine [cytosol_0]
   Genes: kb|g.595.peg.2800 or kb|g.595.peg.5424

2. hydrogenase (ubiquinone-8: 2 protons) (rxn10118_c0), EC 1.18.99.1
   2 H+ [cytosol_0] + H2 [cytosol_0] + Ubiquinone-8 [cytosol_0] -> 2 H+ [extracellular_0] + Ubiquinol-8 [cytosol_0]
   Genes: kb|g.595.peg.2483 or kb|g.595.peg.2130

3. Lead (Pb+2) ABC transporter (rxn10344_c0)
   H2O [cytosol_0] + ATP [cytosol_0] + Pb [cytosol_0] -> ADP [cytosol_0] + Phosphate [cytosol_0] + H+ [cytosol_0] + Pb [extracellular_0]
   Genes: kb|g.595.peg.3488 or kb|g.595.peg.1513 or kb|g.595.peg.2140

4. oligopeptide transporting ATPase (rxn05542_c0), EC 3.6.3.23, 3.A.1.5.-
   H2O [cytosol_0] + ATP [cytosol_0] + L-alanylglycine [extracellular_0] -> ADP [cytosol_0] + Phosphate [cytosol_0] + H+ [cytosol_0] + L-alanylglycine [cytosol_0]
   Genes: ((kb|g.595.peg.4277 or kb|g.595.peg.1657)) or ((kb|g.595.peg.1781 or kb|g.595.peg.3388)) or ((kb|g.595.peg.6026 or kb|g.595.peg.3282 or kb|g.595.peg.6106))

5. deoxyuridine transport in via proton symport (rxn09685_c0)
   H+ [extracellular_0] + Deoxyuridine [extracellular_0] <-> H+ [cytosol_0] + Deoxyuridine [cytosol_0]
   Genes: kb|g.595.peg.5424 or kb|g.595.peg.2800

6. Dipeptide transport via ABC system (ala-thr) (rxn05545_c0), EC 3.A.1.5.-
   H2O [cytosol_0] + ATP [cytosol_0] + ala-L-Thr-L [extracellular_0] -> ADP [cytosol_0] + Phosphate [cytosol_0] + H+ [cytosol_0] + ala-L-Thr-L [cytosol_0]
   Genes: ((kb|g.595.peg.4277 or kb|g.595.peg.1657)) or ((kb|g.595.peg.1781 or kb|g.595.peg.3388)) or ((kb|g.595.peg.6106 or kb|g.595.peg.3282 or kb|g.595.peg.6026))

7. phosphate ABC transporter permease protein (rxn11268_c0)
   PPi [cytosol_0] + H+ [cytosol_0] -> PPi [extracellular_0] + H+ [extracellular_0]
   Genes: kb|g.595.peg.1340 or kb|g.595.peg.5026

8. Dipeptide transport via ABC system (ala-glu) (rxn05541_c0), EC 3.A.1.5.-
   H2O [cytosol_0] + ATP [cytosol_0] + ala-L-glu-L [extracellular_0] -> ADP [cytosol_0] + Phosphate [cytosol_0] + H+ [cytosol_0] + ala-L-glu-L [cytosol_0]
   Genes: ((kb|g.595.peg.4277 or kb|g.595.peg.1657)) or ((kb|g.595.peg.1781 or kb|g.595.peg.3388)) or ((kb|g.595.peg.6026 or kb|g.595.peg.6106 or kb|g.595.peg.3282))

9. Cadmium translocating P type ATPase (rxn05516_c0), EC 3.6.3.3, 3.6.3.46, 3.A.3.-.-
   H2O [cytosol_0] + ATP [cytosol_0] + Cd2+ [cytosol_0] -> ADP [cytosol_0] + Phosphate [cytosol_0] + H+ [cytosol_0] + Cd2+ [extracellular_0]
   Genes: kb|g.595.peg.1513 or kb|g.595.peg.2140 or kb|g.595.peg.3488

10. cadminum transport out via antiport (rxn05517_c0)
   H+ [extracellular_0] + K+ [extracellular_0] + Cd2+ [cytosol_0] <-> H+ [cytosol_0] + K+ [cytosol_0] + Cd2+ [extracellular_0]
   Genes: kb|g.595.peg.181

11. Cob(1)alamin transport via ABC system (rxn10147_c0), EC 3.6.3.33
   H2O [cytosol_0] + ATP [cytosol_0] + Cbl [extracellular_0] -> ADP [cytosol_0] + Phosphate [cytosol_0] + H+ [cytosol_0] + Cbl [cytosol_0]
   Genes: kb|g.595.peg.2453

12. INSt2r (rxn05316_c0)
   H+ [extracellular_0] + Inosine [extracellular_0] <-> H+ [cytosol_0] + Inosine [cytosol_0]
   Genes: kb|g.595.peg.2800 or kb|g.595.peg.5424

13. H2Ot5 (rxn05319_c0)
   H2O [cytosol_0] -> H2O [extracellular_0]
   Genes: unknown gene

14. Transport of cytidine extracellular (rxn05198_c0)
   H+ [extracellular_0] + Cytidine [extracellular_0] <-> H+ [cytosol_0] + Cytidine [cytosol_0]
   Genes: kb|g.595.peg.2800 or kb|g.595.peg.5424

15. calcium transport in/out via proton antiporter (rxn05514_c0), EC 2.A.19.-.-
   Ca2+ [cytosol_0] + H+ [extracellular_0] <-> Ca2+ [extracellular_0] + H+ [cytosol_0]
   Genes: kb|g.595.peg.6400 or kb|g.595.peg.86

16. NAD(P) transhydrogenase (rxn10125_c0), EC 1.6.1.1
   NADH [cytosol_0] + NADP [cytosol_0] + 2 H+ [extracellular_0] <-> NAD [cytosol_0] + NADPH [cytosol_0] + 2 H+ [cytosol_0]
   Genes: (kb|g.595.peg.4167) and (kb|g.595.peg.4475 or kb|g.595.peg.4076)

17. nonpolar amino acid transporting ATPase (rxn05161_c0), EC 3.6.3.22
   H2O [cytosol_0] + ATP [cytosol_0] + L-Leucine [extracellular_0] -> ADP [cytosol_0] + Phosphate [cytosol_0] + H+ [cytosol_0] + L-Leucine [cytosol_0]
   Genes: ((kb|g.595.peg.4495 or kb|g.595.peg.1489)) or ((kb|g.595.peg.6062 or kb|g.595.peg.1952)) or ((kb|g.595.peg.6368 or kb|g.595.peg.1194)) or ((kb|g.595.peg.1061 or kb|g.595.peg.4075)) or ((kb|g.595.peg.1392 or kb|g.595.peg.6339))

18. Transport of thymidine extracellular (rxn05200_c0)
   H+ [extracellular_0] + Thymidine [extracellular_0] <-> H+ [cytosol_0] + Thymidine [cytosol_0]
   Genes: kb|g.595.peg.5424 or kb|g.595.peg.2800

19. chromate transport out via proton antiport (rxn05526_c0), EC 2.A.51.-.-
   H+ [extracellular_0] + chromate [cytosol_0] <-> H+ [cytosol_0] + chromate [extracellular_0]
   Genes: kb|g.595.peg.4199

20. oligopeptide transporting ATPase (rxn05539_c0), EC 3.6.3.23, 3.A.1.5.-
   H2O [cytosol_0] + ATP [cytosol_0] + Cys-Gly [extracellular_0] -> ADP [cytosol_0] + Phosphate [cytosol_0] + H+ [cytosol_0] + Cys-Gly [cytosol_0]
   Genes: ((kb|g.595.peg.1657 or kb|g.595.peg.4277)) or ((kb|g.595.peg.3388 or kb|g.595.peg.1781)) or ((kb|g.595.peg.6106 or kb|g.595.peg.3282 or kb|g.595.peg.6026))

21. Ammonia transport via diffusion (rxn05466_c0)
   NH3 [extracellular_0] <-> NH3 [cytosol_0]
   Genes: kb|g.595.peg.1095 or kb|g.595.peg.1703

22. hexanesulfonate transport via ABC system (rxn05585_c0)
   H2O [cytosol_0] + ATP [cytosol_0] + hexanesulfonate [extracellular_0] -> ADP [cytosol_0] + Phosphate [cytosol_0] + H+ [cytosol_0] + hexanesulfonate [cytosol_0]
   Genes: (kb|g.595.peg.3354) and (kb|g.595.peg.3024)

23. iron (II) transport via ABC system (rxn05555_c0)
   H2O [cytosol_0] + ATP [cytosol_0] + Fe2+ [extracellular_0] -> ADP [cytosol_0] + Phosphate [cytosol_0] + H+ [cytosol_0] + Fe2+ [cytosol_0]
   Genes: kb|g.595.peg.3712 or kb|g.595.peg.3977

24. oligopeptide transporting ATPase (rxn05535_c0), EC 3.6.3.23, 3.A.1.5.-
   H2O [cytosol_0] + ATP [cytosol_0] + Gly-Met [extracellular_0] -> ADP [cytosol_0] + Phosphate [cytosol_0] + H+ [cytosol_0] + Gly-Met [cytosol_0]
   Genes: ((kb|g.595.peg.4277 or kb|g.595.peg.1657)) or ((kb|g.595.peg.1781 or kb|g.595.peg.3388)) or ((kb|g.595.peg.6106 or kb|g.595.peg.3282 or kb|g.595.peg.6026))

25. phosphate transporting ATPase (rxn05145_c0), EC 3.6.3.27, 3.A.1.7.-, 7.3.2.1
   H2O [cytosol_0] + ATP [cytosol_0] + Phosphate [extracellular_0] <-> ADP [cytosol_0] + 2 Phosphate [cytosol_0] + H+ [cytosol_0]
   Genes: (kb|g.595.peg.2610 or kb|g.595.peg.4550 or kb|g.595.peg.4857 or kb|g.595.peg.5430 or kb|g.595.peg.2818 or kb|g.595.peg.5448) and (kb|g.595.peg.4016 or kb|g.595.peg.2291) and (kb|g.595.peg.2630 or kb|g.595.peg.4698) and (kb|g.595.peg.4468 or kb|g.595.peg.4360 or kb|g.595.peg.2023)

26. cytochrome oxidase bo3 (ubiquinol-8: 2.5 protons) (rxn10113_c0)
   0.5 O2 [cytosol_0] + 2.5 H+ [cytosol_0] + Ubiquinol-8 [cytosol_0] -> H2O [cytosol_0] + 2.5 H+ [extracellular_0] + Ubiquinone-8 [cytosol_0]
   Genes: ((kb|g.595.peg.2483 or kb|g.595.peg.2130) and (kb|g.595.peg.2512)) or ((kb|g.595.peg.4871))

27. Transport of deoxyadenosine extracellular (rxn05317_c0)
   H+ [extracellular_0] + Deoxyadenosine [extracellular_0] <-> H+ [cytosol_0] + Deoxyadenosine [cytosol_0]
   Genes: kb|g.595.peg.2800 or kb|g.595.peg.5424

28. Uridine permease (rxn05199_c0)
   H+ [extracellular_0] + Uridine [extracellular_0] <-> H+ [cytosol_0] + Uridine [cytosol_0]
   Genes: kb|g.595.peg.5424 or kb|g.595.peg.2800

29. oligopeptide transporting ATPase (rxn05533_c0), EC 3.6.3.23, 3.A.1.5.-
   H2O [cytosol_0] + ATP [cytosol_0] + ala-L-asp-L [extracellular_0] -> ADP [cytosol_0] + Phosphate [cytosol_0] + H+ [cytosol_0] + ala-L-asp-L [cytosol_0]
   Genes: ((kb|g.595.peg.1657 or kb|g.595.peg.4277)) or ((kb|g.595.peg.1781 or kb|g.595.peg.3388)) or ((kb|g.595.peg.6106 or kb|g.595.peg.3282 or kb|g.595.peg.6026))

30. Transport of deoxycytidine extracellular (rxn05205_c0)
   H+ [extracellular_0] + Deoxycytidine [extracellular_0] <-> H+ [cytosol_0] + Deoxycytidine [cytosol_0]
   Genes: kb|g.595.peg.5424 or kb|g.595.peg.2800

31. NADH dehydrogenase (demethylmenaquinone-8 & 2.8 protons) (rxn10124_c0), EC 1.6.5.3
   NADH [cytosol_0] + 3.8 H+ [cytosol_0] + 2-Demethylmenaquinone 8 [cytosol_0] <-> NAD [cytosol_0] + 2.8 H+ [extracellular_0] + 2-Demethylmenaquinol 8 [cytosol_0]
   Genes: (kb|g.595.peg.5350) and (kb|g.595.peg.437) and (kb|g.595.peg.5539) and (kb|g.595.peg.5480) and (kb|g.595.peg.2350)

32. ethanesulfonate transport via ABC system (rxn05552_c0)
   H2O [cytosol_0] + ATP [cytosol_0] + ethanesulfonate [extracellular_0] -> ADP [cytosol_0] + Phosphate [cytosol_0] + H+ [cytosol_0] + ethanesulfonate [cytosol_0]
   Genes: (kb|g.595.peg.3354) and (kb|g.595.peg.3024)

33. ATP phosphohydrolase taurine importing (rxn05172_c0), EC 3.6.3.36, 3.A.1.17.-
   H2O [cytosol_0] + ATP [cytosol_0] + Taurine [extracellular_0] -> ADP [cytosol_0] + Phosphate [cytosol_0] + H+ [cytosol_0] + Taurine [cytosol_0]
   Genes: (kb|g.595.peg.3354) and (kb|g.595.peg.3024)

34. Gly-Phe ABC transporters (rxn12850_c0), EC 3.A.1.5.-
   H2O [cytosol_0] + ATP [cytosol_0] + Gly-Phe [extracellular_0] -> ADP [cytosol_0] + Phosphate [cytosol_0] + H+ [cytosol_0] + Gly-Phe [cytosol_0]
   Genes: ((kb|g.595.peg.1657 or kb|g.595.peg.4277)) or ((kb|g.595.peg.3388 or kb|g.595.peg.1781)) or ((kb|g.595.peg.6026 or kb|g.595.peg.3282 or kb|g.595.peg.6106))

35. spermidine transport via ABC system (rxn05175_c0), EC 3.6.3.31
   H2O [cytosol_0] + ATP [cytosol_0] + Spermidine [extracellular_0] -> ADP [cytosol_0] + Phosphate [cytosol_0] + H+ [cytosol_0] + Spermidine [cytosol_0]
   Genes: (kb|g.595.peg.5991 or kb|g.595.peg.5016 or kb|g.595.peg.2562) and (kb|g.595.peg.2436 or kb|g.595.peg.5360) and (kb|g.595.peg.5841 or kb|g.595.peg.2381) and (kb|g.595.peg.5732 or kb|g.595.peg.2785)

36. Gly-Cys ABC transporters (rxn12848_c0), EC 3.A.1.5.-
   H2O [cytosol_0] + ATP [cytosol_0] + Gly-Cys [extracellular_0] -> ADP [cytosol_0] + Phosphate [cytosol_0] + H+ [cytosol_0] + Gly-Cys [cytosol_0]
   Genes: ((kb|g.595.peg.1657 or kb|g.595.peg.4277)) or ((kb|g.595.peg.1781 or kb|g.595.peg.3388)) or ((kb|g.595.peg.6026 or kb|g.595.peg.6106 or kb|g.595.peg.3282))

37. deoxyguanosine transport in via proton symport (rxn09688_c0)
   H+ [extracellular_0] + Deoxyguanosine [extracellular_0] <-> H+ [cytosol_0] + Deoxyguanosine [cytosol_0]
   Genes: kb|g.595.peg.2800 or kb|g.595.peg.5424

38. putrescine transport via ABC system (rxn05163_c0), EC 3.6.3.31
   H2O [cytosol_0] + ATP [cytosol_0] + Putrescine [extracellular_0] -> ADP [cytosol_0] + Phosphate [cytosol_0] + H+ [cytosol_0] + Putrescine [cytosol_0]
   Genes: (kb|g.595.peg.2785 or kb|g.595.peg.5732) and (kb|g.595.peg.5841 or kb|g.595.peg.2381) and (kb|g.595.peg.5016 or kb|g.595.peg.5991 or kb|g.595.peg.2562) and (kb|g.595.peg.5360 or kb|g.595.peg.2436)

39. NADH dehydrogenase (ubiquinone-8 & 3.5 protons) (rxn10122_c0), EC 1.6.5.3
   NADH [cytosol_0] + 4.5 H+ [cytosol_0] + Ubiquinone-8 [cytosol_0] <-> NAD [cytosol_0] + 3.5 H+ [extracellular_0] + Ubiquinol-8 [cytosol_0]
   Genes: (kb|g.595.peg.437) and (kb|g.595.peg.5350) and (kb|g.595.peg.2350) and (kb|g.595.peg.5480) and (kb|g.595.peg.5539)

40. oligopeptide transporting ATPase (rxn05547_c0), EC 3.6.3.23, 3.A.1.5.-
   H2O [cytosol_0] + ATP [cytosol_0] + Gly-Gln [extracellular_0] -> ADP [cytosol_0] + Phosphate [cytosol_0] + H+ [cytosol_0] + Gly-Gln [cytosol_0]
   Genes: ((kb|g.595.peg.4277 or kb|g.595.peg.1657)) or ((kb|g.595.peg.1781 or kb|g.595.peg.3388)) or ((kb|g.595.peg.6026 or kb|g.595.peg.3282 or kb|g.595.peg.6106))

41. deoxyinosine transport in via proton symport (rxn09687_c0)
   H+ [extracellular_0] + Deoxyinosine [extracellular_0] <-> H+ [cytosol_0] + Deoxyinosine [cytosol_0]
   Genes: kb|g.595.peg.5424 or kb|g.595.peg.2800

42. ATP phosphohydrolase disaccharide importing (rxn05608_c0), EC 3.6.3.18
   H2O [cytosol_0] + ATP [cytosol_0] + Amylotriose [extracellular_0] -> ADP [cytosol_0] + Phosphate [cytosol_0] + H+ [cytosol_0] + Amylotriose [cytosol_0]
   Genes: (kb|g.595.peg.208) and (kb|g.595.peg.1006) and (kb|g.595.peg.1419) and (kb|g.595.peg.1133)

43. ATP phosphohydrolase polar amino acid importing (rxn05152_c0), EC 3.6.3.21
   H2O [cytosol_0] + ATP [cytosol_0] + L-Aspartate [extracellular_0] -> ADP [cytosol_0] + Phosphate [cytosol_0] + L-Aspartate [cytosol_0] + H+ [cytosol_0]
   Genes: kb|g.595.peg.534

44. K importing ATPase (rxn10168_c0), EC 3.6.3.10, 3.6.3.12, 7.2.2.d
   H2O [cytosol_0] + ATP [cytosol_0] + K+ [extracellular_0] -> ADP [cytosol_0] + Phosphate [cytosol_0] + H+ [cytosol_0] + K+ [cytosol_0]
   Genes: ((kb|g.595.peg.5072 or kb|g.595.peg.5532)) or ((kb|g.595.peg.5720)) or ((kb|g.595.peg.5894))

45. monosaccharide transporting ATPase (rxn05549_c0), EC 3.6.3.17
   H2O [cytosol_0] + ATP [cytosol_0] + Thyminose [extracellular_0] -> ADP [cytosol_0] + Phosphate [cytosol_0] + H+ [cytosol_0] + Thyminose [cytosol_0]
   Genes: (kb|g.595.peg.2803 or kb|g.595.peg.1850) and (kb|g.595.peg.1569 or kb|g.595.peg.2601) and (kb|g.595.peg.1494)

46. Maltose-ABC transport (rxn05170_c0), EC 3.6.3.18, 3.6.3.19, 3.A.1.1.-
   H2O [cytosol_0] + ATP [cytosol_0] + Maltose [extracellular_0] -> ADP [cytosol_0] + Phosphate [cytosol_0] + H+ [cytosol_0] + Maltose [cytosol_0]
   Genes: ((kb|g.595.peg.1133)) or ((kb|g.595.peg.208) and (kb|g.595.peg.1006) and (kb|g.595.peg.1419))

47. L-lactate reversible transport via proton symport (rxn05602_c0)
   H+ [extracellular_0] + L-Lactate [extracellular_0] <-> H+ [cytosol_0] + L-Lactate [cytosol_0]
   Genes: kb|g.595.peg.3436

48. Arsenate transporter (rxn05506_c0)
   Arsenate [cytosol_0] -> Arsenate [extracellular_0]
   Genes: kb|g.595.peg.754 or kb|g.595.peg.6117

49. ATP phosphohydrolase polar amino acid importing (rxn05146_c0), EC 3.6.3.21
   H2O [cytosol_0] + ATP [cytosol_0] + L-Glutamate [extracellular_0] -> ADP [cytosol_0] + Phosphate [cytosol_0] + L-Glutamate [cytosol_0] + H+ [cytosol_0]
   Genes: kb|g.595.peg.534

50. Isethionate transport via ABC system (rxn05594_c0)
   H2O [cytosol_0] + ATP [cytosol_0] + Isethionate [extracellular_0] -> ADP [cytosol_0] + Phosphate [cytosol_0] + H+ [cytosol_0] + Isethionate [cytosol_0]
   Genes: (kb|g.595.peg.3354) and (kb|g.595.peg.3024)

51. butanesulfonate transport via ABC system (rxn05512_c0)
   H2O [cytosol_0] + ATP [cytosol_0] + butanesulfonate [extracellular_0] -> ADP [cytosol_0] + Phosphate [cytosol_0] + H+ [cytosol_0] + butanesulfonate [cytosol_0]
   Genes: (kb|g.595.peg.3354) and (kb|g.595.peg.3024)

52. Glycine betaine transport via ABC system (rxn05181_c0), EC 3.A.1.12.-
   H2O [cytosol_0] + ATP [cytosol_0] + BET [extracellular_0] -> ADP [cytosol_0] + Phosphate [cytosol_0] + H+ [cytosol_0] + BET [cytosol_0]
   Genes: kb|g.595.peg.3327

53. Inorganic phosphate transporter (rxn05312_c0), EC 2.A.20.-.-
   Phosphate [cytosol_0] + H+ [cytosol_0] -> Phosphate [extracellular_0] + H+ [extracellular_0]
   Genes: kb|g.595.peg.5026 or kb|g.595.peg.1340

54. Gly-Try ABC transporters (rxn12851_c0), EC 3.A.1.5.-
   H2O [cytosol_0] + ATP [cytosol_0] + Gly-Tyr [extracellular_0] -> ADP [cytosol_0] + Phosphate [cytosol_0] + H+ [cytosol_0] + Gly-Tyr [cytosol_0]
   Genes: ((kb|g.595.peg.1657 or kb|g.595.peg.4277)) or ((kb|g.595.peg.3388 or kb|g.595.peg.1781)) or ((kb|g.595.peg.6026 or kb|g.595.peg.3282 or kb|g.595.peg.6106))

55. sulfate transporting ATPase (rxn05153_c0), EC 3.6.3.25
   H2O [cytosol_0] + ATP [cytosol_0] + Sulfate [extracellular_0] -> ADP [cytosol_0] + Phosphate [cytosol_0] + Sulfate [cytosol_0] + H+ [cytosol_0]
   Genes: ((kb|g.595.peg.3376)) or ((kb|g.595.peg.3209 or kb|g.595.peg.6034 or kb|g.595.peg.2896) and (kb|g.595.peg.5743) and (kb|g.595.peg.5678) and (kb|g.595.peg.5923))

56. sulfate transport in via proton symport (rxn05651_c0), EC 2.A.53.-.-
   Sulfate [extracellular_0] + H+ [extracellular_0] <-> Sulfate [cytosol_0] + H+ [cytosol_0]
   Genes: kb|g.595.peg.1298 or kb|g.595.peg.2025 or kb|g.595.peg.5171 or kb|g.595.peg.3174

57. ATP phosphohydrolase ferric ion transporting (rxn05195_c0), EC 3.6.3.30, 7.2.2.e
   H2O [cytosol_0] + ATP [cytosol_0] + fe3 [extracellular_0] -> ADP [cytosol_0] + Phosphate [cytosol_0] + H+ [cytosol_0] + fe3 [cytosol_0]
   Genes: unknown gene

58. Proton sodium antiport (rxn05209_c0)
   H+ [cytosol_0] + Na+ [extracellular_0] <-> H+ [extracellular_0] + Na+ [cytosol_0]
   Genes: ((kb|g.595.peg.2370)) or ((kb|g.595.peg.6006 or kb|g.595.peg.778)) or ((kb|g.595.peg.6006 or kb|g.595.peg.778))

59. nonpolar amino acid transporting ATPase (rxn05165_c0), EC 3.6.3.22
   H2O [cytosol_0] + ATP [cytosol_0] + L-Proline [extracellular_0] -> ADP [cytosol_0] + Phosphate [cytosol_0] + H+ [cytosol_0] + L-Proline [cytosol_0]
   Genes: kb|g.595.peg.3327

60. cobalt transport in/out via permease (no H+) (rxn10474_c0)
   Co2+ [cytosol_0] <-> Co2+ [extracellular_0]
   Genes: kb|g.595.peg.5228

61. Nitrate reductase (Ubiquinol-8) (rxn10120_c0), EC 1.7.99.4
   2 H+ [cytosol_0] + Nitrate [cytosol_0] + Ubiquinol-8 [cytosol_0] -> H2O [cytosol_0] + 2 H+ [extracellular_0] + Nitrite [cytosol_0] + Ubiquinone-8 [cytosol_0]
   Genes: kb|g.595.peg.4503

62. Nitrate reductase (Menaquinol-8) (rxn10121_c0)
   2 H+ [cytosol_0] + Nitrate [cytosol_0] + Menaquinol 8 [cytosol_0] <-> H2O [cytosol_0] + 2 H+ [extracellular_0] + Nitrite [cytosol_0] + Menaquinone 8 [cytosol_0]
   Genes: ((kb|g.595.peg.1636)) or ((kb|g.595.peg.4503))

63. NADH dehydrogenase (menaquinone-8 & 2 protons) (rxn10123_c0), EC 1.6.5.3
   NADH [cytosol_0] + 3 H+ [cytosol_0] + Menaquinone 8 [cytosol_0] -> NAD [cytosol_0] + 2 H+ [extracellular_0] + Menaquinol 8 [cytosol_0]
   Genes: (kb|g.595.peg.437) and (kb|g.595.peg.5350) and (kb|g.595.peg.2350) and (kb|g.595.peg.5480) and (kb|g.595.peg.5539)

64. cytochrome oxidase bd (menaquinol-8: 2 protons) (rxn10806_c0)
   0.5 O2 [cytosol_0] + 2 H+ [cytosol_0] + Menaquinol 8 [cytosol_0] -> H2O [cytosol_0] + 2 H+ [extracellular_0] + Menaquinone 8 [cytosol_0]
   Genes: ((kb|g.595.peg.2130 or kb|g.595.peg.2483)) or ((kb|g.595.peg.2512)) or ((kb|g.595.peg.4871))

65. chlorideion transport out via diffusion (rxn10473_c0)
   Cl- [cytosol_0] <-> Cl- [extracellular_0]
   Genes: kb|g.595.peg.2474 or kb|g.595.peg.2074 or kb|g.595.peg.4429

66. Mercury (Hg+2) ABC transporter (rxn10343_c0)
   H2O [cytosol_0] + ATP [cytosol_0] + Hg2+ [cytosol_0] -> ADP [cytosol_0] + Phosphate [cytosol_0] + H+ [cytosol_0] + Hg2+ [extracellular_0]
   Genes: kb|g.595.peg.3488 or kb|g.595.peg.2140 or kb|g.595.peg.1513

67. oligopeptide transporting ATPase (rxn05544_c0), EC 3.6.3.23, 3.A.1.5.-
   H2O [cytosol_0] + ATP [cytosol_0] + Ala-Leu [extracellular_0] -> ADP [cytosol_0] + Phosphate [cytosol_0] + H+ [cytosol_0] + Ala-Leu [cytosol_0]
   Genes: ((kb|g.595.peg.1657 or kb|g.595.peg.4277)) or ((kb|g.595.peg.3388 or kb|g.595.peg.1781)) or ((kb|g.595.peg.6026 or kb|g.595.peg.6106 or kb|g.595.peg.3282))

68. cysteate transport via ABC system (rxn05599_c0)
   H2O [cytosol_0] + ATP [cytosol_0] + L-Cysteate [extracellular_0] -> ADP [cytosol_0] + Phosphate [cytosol_0] + H+ [cytosol_0] + L-Cysteate [cytosol_0]
   Genes: (kb|g.595.peg.3354) and (kb|g.595.peg.3024)

69. oligopeptide transporting ATPase (rxn05537_c0), EC 3.6.3.23
   H2O [cytosol_0] + ATP [cytosol_0] + gly-asp-L [extracellular_0] -> ADP [cytosol_0] + Phosphate [cytosol_0] + H+ [cytosol_0] + gly-asp-L [cytosol_0]
   Genes: ((kb|g.595.peg.1657 or kb|g.595.peg.4277)) or ((kb|g.595.peg.3388 or kb|g.595.peg.1781)) or ((kb|g.595.peg.3282 or kb|g.595.peg.6106 or kb|g.595.peg.6026))

70. MOPS transport via ABC system (rxn05620_c0)
   H2O [cytosol_0] + ATP [cytosol_0] + MOPS [extracellular_0] -> ADP [cytosol_0] + Phosphate [cytosol_0] + H+ [cytosol_0] + MOPS [cytosol_0]
   Genes: (kb|g.595.peg.3354) and (kb|g.595.peg.3024)

71. sulfoacetate transport via ABC system (rxn05656_c0)
   H2O [cytosol_0] + ATP [cytosol_0] + Sulfoacetate [extracellular_0] -> ADP [cytosol_0] + Phosphate [cytosol_0] + H+ [cytosol_0] + Sulfoacetate [cytosol_0]
   Genes: (kb|g.595.peg.3354) and (kb|g.595.peg.3024)

72. Dipeptide transport via ABC system (gly-pro-L) (rxn05538_c0), EC 3.A.1.5.-
   H2O [cytosol_0] + ATP [cytosol_0] + gly-pro-L [extracellular_0] -> ADP [cytosol_0] + Phosphate [cytosol_0] + H+ [cytosol_0] + gly-pro-L [cytosol_0]
   Genes: ((kb|g.595.peg.1657 or kb|g.595.peg.4277)) or ((kb|g.595.peg.3388 or kb|g.595.peg.1781)) or ((kb|g.595.peg.3282 or kb|g.595.peg.6106 or kb|g.595.peg.6026))

73. cytochrome-c oxidase (H+/e- = 2) (rxn10043_c0), EC 1.9.3.1
   0.5 O2 [cytosol_0] + 6 H+ [cytosol_0] + 2 Cytochrome c2+ [cytosol_0] <-> H2O [cytosol_0] + 4 H+ [extracellular_0] + 2 Cytochrome c3+ [cytosol_0]
   Genes: (kb|g.595.peg.938 or kb|g.595.peg.1545) and (kb|g.595.peg.1170 or kb|g.595.peg.991) and (kb|g.595.peg.1675 or kb|g.595.peg.1)

74. thiosulfate transport via ABC system (rxn05176_c0), EC 3.6.3.25, 7.3.2.d
   H2O [cytosol_0] + ATP [cytosol_0] + H2S2O3 [extracellular_0] -> ADP [cytosol_0] + Phosphate [cytosol_0] + H+ [cytosol_0] + H2S2O3 [cytosol_0]
   Genes: ((kb|g.595.peg.5923)) or ((kb|g.595.peg.2896 or kb|g.595.peg.3209 or kb|g.595.peg.6034))

75. maltohexaose transport via ABC system (rxn10174_c0)
   H2O [cytosol_0] + ATP [cytosol_0] + Maltohexaose [extracellular_0] -> ADP [cytosol_0] + Phosphate [cytosol_0] + H+ [cytosol_0] + Maltohexaose [cytosol_0]
   Genes: ((kb|g.595.peg.1419)) or ((kb|g.595.peg.1006)) or ((kb|g.595.peg.1133)) or ((kb|g.595.peg.208))

76. Gly-Leu ABC transporters (rxn12849_c0), EC 3.A.1.5.-
   H2O [cytosol_0] + ATP [cytosol_0] + Gly-Leu [extracellular_0] -> ADP [cytosol_0] + Phosphate [cytosol_0] + H+ [cytosol_0] + Gly-Leu [cytosol_0]
   Genes: ((kb|g.595.peg.1657 or kb|g.595.peg.4277)) or ((kb|g.595.peg.1781 or kb|g.595.peg.3388)) or ((kb|g.595.peg.6106 or kb|g.595.peg.3282 or kb|g.595.peg.6026))

77. nonpolar amino acid transporting ATPase (rxn05179_c0), EC 3.6.3.22
   H2O [cytosol_0] + ATP [cytosol_0] + L-Isoleucine [extracellular_0] -> ADP [cytosol_0] + Phosphate [cytosol_0] + H+ [cytosol_0] + L-Isoleucine [cytosol_0]
   Genes: ((kb|g.595.peg.1489 or kb|g.595.peg.4495)) or ((kb|g.595.peg.6062 or kb|g.595.peg.1952)) or ((kb|g.595.peg.1194 or kb|g.595.peg.6368)) or ((kb|g.595.peg.4075 or kb|g.595.peg.1061)) or ((kb|g.595.peg.6339 or kb|g.595.peg.1392))

78. Biotin ABC transporter (rxn05223_c0)
   H2O [cytosol_0] + ATP [cytosol_0] + BIOT [extracellular_0] -> ADP [cytosol_0] + Phosphate [cytosol_0] + H+ [cytosol_0] + BIOT [cytosol_0]
   Genes: kb|g.595.peg.2637

79. potassium transport out via proton antiport (rxn05596_c0), EC 2.A.37.-.-
   H+ [extracellular_0] + K+ [cytosol_0] <-> H+ [cytosol_0] + K+ [extracellular_0]
   Genes: ((kb|g.595.peg.2457)) or ((kb|g.595.peg.474 or kb|g.595.peg.2933))

80. ABC type manganese permease complex (rxn05149_c0), EC 3.6.3.35, 3.A.1.15.-, 7.2.2.c
   H2O [cytosol_0] + ATP [cytosol_0] + Mn2+ [extracellular_0] -> ADP [cytosol_0] + Phosphate [cytosol_0] + Mn2+ [cytosol_0] + H+ [cytosol_0]
   Genes: (kb|g.595.peg.67) and (kb|g.595.peg.947) and (kb|g.595.peg.5407)

81. O2 transport via diffusion (rxn05468_c0)
   O2 [extracellular_0] <-> O2 [cytosol_0]
   Genes: unknown gene

82. Dipeptide transport via ABC system (gly-glu) (rxn05534_c0)
   H2O [cytosol_0] + ATP [cytosol_0] + gly-glu-L [extracellular_0] -> ADP [cytosol_0] + Phosphate [cytosol_0] + H+ [cytosol_0] + gly-glu-L [cytosol_0]
   Genes: ((kb|g.595.peg.1657 or kb|g.595.peg.4277)) or ((kb|g.595.peg.1781 or kb|g.595.peg.3388)) or ((kb|g.595.peg.6026 or kb|g.595.peg.6106 or kb|g.595.peg.3282))

83. methanesulfonate transport via ABC system (rxn05621_c0)
   H2O [cytosol_0] + ATP [cytosol_0] + methanesulfonate [extracellular_0] -> ADP [cytosol_0] + Phosphate [cytosol_0] + H+ [cytosol_0] + methanesulfonate [cytosol_0]
   Genes: (kb|g.595.peg.3354) and (kb|g.595.peg.3024)

84. oligopeptide transporting ATPase (rxn05540_c0), EC 3.6.3.23, 3.A.1.5.-
   H2O [cytosol_0] + ATP [cytosol_0] + Ala-Gln [extracellular_0] -> ADP [cytosol_0] + Phosphate [cytosol_0] + H+ [cytosol_0] + Ala-Gln [cytosol_0]
   Genes: ((kb|g.595.peg.1657 or kb|g.595.peg.4277)) or ((kb|g.595.peg.3388 or kb|g.595.peg.1781)) or ((kb|g.595.peg.6026 or kb|g.595.peg.3282 or kb|g.595.peg.6106))

85. Dipeptide transport via ABC system (met-ala) (rxn05536_c0), EC 3.A.1.5.-
   H2O [cytosol_0] + ATP [cytosol_0] + met-L-ala-L [extracellular_0] -> ADP [cytosol_0] + Phosphate [cytosol_0] + H+ [cytosol_0] + met-L-ala-L [cytosol_0]
   Genes: ((kb|g.595.peg.1657 or kb|g.595.peg.4277)) or ((kb|g.595.peg.1781 or kb|g.595.peg.3388)) or ((kb|g.595.peg.6026 or kb|g.595.peg.6106 or kb|g.595.peg.3282))

86. nonpolar amino acid transporting ATPase (rxn05168_c0), EC 3.6.3.22
   H2O [cytosol_0] + ATP [cytosol_0] + L-Valine [extracellular_0] -> ADP [cytosol_0] + Phosphate [cytosol_0] + H+ [cytosol_0] + L-Valine [cytosol_0]
   Genes: ((kb|g.595.peg.4495 or kb|g.595.peg.1489)) or ((kb|g.595.peg.1952 or kb|g.595.peg.6062)) or ((kb|g.595.peg.6368 or kb|g.595.peg.1194)) or ((kb|g.595.peg.4075 or kb|g.595.peg.1061)) or ((kb|g.595.peg.1392 or kb|g.595.peg.6339))

87. Dipeptide transport via ABC system (gly-asn) (rxn05546_c0), EC 3.A.1.5.-
   H2O [cytosol_0] + ATP [cytosol_0] + gly-asn-L [extracellular_0] -> ADP [cytosol_0] + Phosphate [cytosol_0] + H+ [cytosol_0] + gly-asn-L [cytosol_0]
   Genes: ((kb|g.595.peg.4277 or kb|g.595.peg.1657)) or ((kb|g.595.peg.3388 or kb|g.595.peg.1781)) or ((kb|g.595.peg.3282 or kb|g.595.peg.6106 or kb|g.595.peg.6026))

88. Potassium uptake (rxn05206_c0), EC 1.A.1.-.-
   K+ [extracellular_0] <-> K+ [cytosol_0]
   Genes: kb|g.595.peg.4886 or kb|g.595.peg.2754 or kb|g.595.peg.6012 or kb|g.595.peg.2936 or kb|g.595.peg.4768 or kb|g.595.peg.6348

89. oligopeptide transporting ATPase (rxn05543_c0), EC 3.6.3.23, 3.A.1.5.-
   H2O [cytosol_0] + ATP [cytosol_0] + Ala-His [extracellular_0] -> ADP [cytosol_0] + Phosphate [cytosol_0] + H+ [cytosol_0] + Ala-His [cytosol_0]
   Genes: ((kb|g.595.peg.1657 or kb|g.595.peg.4277)) or ((kb|g.595.peg.3388 or kb|g.595.peg.1781)) or ((kb|g.595.peg.6026 or kb|g.595.peg.6106 or kb|g.595.peg.3282))

90. CO2 transporter via diffusion (rxn05467_c0)
   CO2 [extracellular_0] <-> CO2 [cytosol_0]
   Genes: unknown gene

91. Tetradecanoate transport via proton symport (rxn10163_c0)
   H+ [extracellular_0] + Myristic acid [extracellular_0] -> H+ [cytosol_0] + Myristic acid [cytosol_0]
   Genes: unknown gene

92. 4-Hydroxybenzoate transport via proton symport (rxn12549_c0)
   H+ [extracellular_0] + 4-Hydroxybenzoate [extracellular_0] -> 4-Hydroxybenzoate [cytosol_0] + H+ [cytosol_0]
   Genes: unknown gene

93. Decanoic acid transport via proton symport (rxn12556_c0)
   H+ [extracellular_0] + Decanoate [extracellular_0] -> Decanoate [cytosol_0] + H+ [cytosol_0]
   Genes: unknown gene

94. M-diaminopimelic acid ABC transport (rxn10145_c0), EC 7.4.2.-
   meso-2,6-Diaminopimelate [extracellular_0] + ATP [cytosol_0] + H2O [cytosol_0] -> ADP [cytosol_0] + meso-2,6-Diaminopimelate [cytosol_0] + H+ [cytosol_0] + Phosphate [cytosol_0]
   Genes: unknown gene

95. folate transport via proton simport (rxn05255_c0)
   Folate [extracellular_0] + H+ [extracellular_0] -> H+ [cytosol_0] + Folate [cytosol_0]
   Genes: unknown gene

96. Octadecanoate transport via proton symport (rxn10161_c0)
   ocdca [extracellular_0] + H+ [extracellular_0] -> H+ [cytosol_0] + ocdca [cytosol_0]
   Genes: unknown gene

97. Trimetaphosphate transport in via proton symport (rxn05722_c0)
   Thiamine phosphate [extracellular_0] + H+ [extracellular_0] -> Thiamine phosphate [cytosol_0] + H+ [cytosol_0]
   Genes: unknown gene

98. Copper transport via ABC system (rxn10481_c0)
   H2O [cytosol_0] + ATP [cytosol_0] + Cu2+ [extracellular_0] -> ADP [cytosol_0] + Phosphate [cytosol_0] + Cu2+ [cytosol_0] + H+ [cytosol_0]
   Genes: kb|g.595.peg.3488 or kb|g.595.peg.2140 or kb|g.595.peg.1513

99. Copper transporting ATPase (rxn05528_c0), EC 3.6.3.-, 3.6.3.4, 3.A.3.-.-
   H2O [cytosol_0] + ATP [cytosol_0] + Cu2+ [cytosol_0] -> ADP [cytosol_0] + Phosphate [cytosol_0] + Cu2+ [extracellular_0] + H+ [cytosol_0]
   Genes: kb|g.595.peg.3488 or kb|g.595.peg.1513 or kb|g.595.peg.2140

100. zinc transport via ABC system (rxn05150_c0), EC 3.A.1.15.-, 7.2.2.s
   H2O [cytosol_0] + ATP [cytosol_0] + Zn2+ [extracellular_0] -> ADP [cytosol_0] + Phosphate [cytosol_0] + Zn2+ [cytosol_0] + H+ [cytosol_0]
   Genes: kb|g.595.peg.1625

101. ZN2t4 (rxn05315_c0)
   Zn2+ [cytosol_0] + H+ [extracellular_0] + K+ [extracellular_0] <-> Zn2+ [extracellular_0] + H+ [cytosol_0] + K+ [cytosol_0]
   Genes: kb|g.595.peg.181

102. Mg2 importing ATPase (rxn10571_c0), EC 3.6.3.2, 7.2.2.m
   H2O [cytosol_0] + ATP [cytosol_0] + Mg [extracellular_0] -> ADP [cytosol_0] + Phosphate [cytosol_0] + H+ [cytosol_0] + Mg [cytosol_0]
   Genes: unknown gene

103. magnesium transport in/out via permease (no H+) (rxn05616_c0), EC 1.A.35.-.-
   Mg [cytosol_0] <-> Mg [extracellular_0]
   Genes: ((kb|g.595.peg.4052)) or ((kb|g.595.peg.5228))

104. monosaccharide transporting ATPase (rxn05160_c0), EC 3.6.3.17
   H2O [cytosol_0] + ATP [cytosol_0] + D-Ribose [extracellular_0] -> ADP [cytosol_0] + Phosphate [cytosol_0] + H+ [cytosol_0] + D-Ribose [cytosol_0]
   Genes: (kb|g.595.peg.1494) and (kb|g.595.peg.1850 or kb|g.595.peg.2803) and (kb|g.595.peg.1569 or kb|g.595.peg.2601)

105. D-ribose transport out via ABC system (rxn05644_c0), EC 3.A.1.2.-
   H2O [cytosol_0] + ATP [cytosol_0] + D-Ribose [cytosol_0] -> ADP [cytosol_0] + Phosphate [cytosol_0] + H+ [cytosol_0] + D-Ribose [extracellular_0]
   Genes: (kb|g.595.peg.1494) and (kb|g.595.peg.2601 or kb|g.595.peg.1569) and (kb|g.595.peg.1850 or kb|g.595.peg.2803)